MapMan bin: Multi-process regulation > Programmed Cell Death (PCD) system > LSD-interacting PCD regulatory protein (GILP)
Species: Petunia axillaris
Database: MapMan bin assignment (PLAZA 5.0)
Identifier: 27.2.2
Parent bin: Multi-process regulation > Programmed Cell Death (PCD) system

Genes assigned to this bin (1):
- Peaxi162Scf00220g00119
